Protoporphyrin-IX biosynthesis in Rhinoptilus africanus

Class: Porphyrin-containing compound metabolism. Proteins placed by automatic annotation (unreviewed entries).

Sub-pathway: 5-aminolevulinate from glycine
Step 1 of 1: 5-aminolevulinate synthase (EC 2.3.1.37). Genes: Alas1 (RHIAFR_R03595, A0A7L1ICR9)
  succinyl-CoA + glycine + H(+) = 5-aminolevulinate + CO2 + CoA [RHEA:12921]

Sub-pathway: coproporphyrinogen-III from 5-aminolevulinate
Step 1 of 4: porphobilinogen synthase (EC 4.2.1.24). Genes: Alad (RHIAFR_R11049, A0A7L1IYJ1)
  2 5-aminolevulinate = porphobilinogen + 2 H2O + H(+) [RHEA:24064]
Step 2 of 4: hydroxymethylbilane synthase (EC 2.5.1.61). Genes: Hmbs (RHIAFR_R03331, A0A7L1IQX3)
  4 porphobilinogen + H2O = hydroxymethylbilane + 4 NH4(+) [RHEA:13185]
Step 3 of 4: uroporphyrinogen-III synthase (EC 4.2.1.75). Genes: Uros (RHIAFR_R01852, A0A7L1ISH2)
  hydroxymethylbilane = uroporphyrinogen III + H2O [RHEA:18965]
Step 4 of 4: uroporphyrinogen decarboxylase (EC 4.1.1.37). Genes: Urod (RHIAFR_R10447, A0A7L1IPN8)
  uroporphyrinogen III + 4 H(+) = coproporphyrinogen III + 4 CO2 [RHEA:19865]
  uroporphyrinogen I + 4 H(+) = coproporphyrinogen I + 4 CO2 [RHEA:31239]

Sub-pathway: protoporphyrinogen-IX from coproporphyrinogen-III (O2 route)
Step 1 of 1: coproporphyrinogen oxidase (EC 1.3.3.3). Genes: Cpox (RHIAFR_R12760, A0A7L1IJ87)
  coproporphyrinogen III + O2 + 2 H(+) = protoporphyrinogen IX + 2 CO2 + 2 H2O [RHEA:18257]
